A KEGG organism pathway
Organism: Eikenella exigua (Prokaryotes > Bacteria > Betaproteobacteria > Eikenella)
Projected from a reference pathway through KEGG orthologs, so not all of it need apply to this organism.

Reaction sequence 1:
1. D-Glucose 1-phosphate => dTDP-glucose. dTTP + D-Glucose 1-phosphate <=> Diphosphate + dTDP-glucose (R02328, EC 2.7.7.24). Catalysed by glucose-1-phosphate thymidylyltransferase: EZJ17_02540.
2. dTDP-glucose => dTDP-4-oxo-6-deoxy-D-glucose. dTDP-glucose <=> dTDP-4-oxo-6-deoxy-D-glucose + H2O (R06513, EC 4.2.1.46). Catalysed by dTDP-glucose 4,6-dehydratase: rfbB (EZJ17_02550).
3. dTDP-4-oxo-6-deoxy-D-glucose <=> dTDP-4-dehydro-beta-L-rhamnose (R06514, EC 5.1.3.13). Catalysed by dTDP-4-dehydrorhamnose 3,5-epimerase: rfbC (EZJ17_02760).
4. dTDP-4-dehydro-beta-L-rhamnose => dTDP-L-rhamnose. dTDP-L-rhamnose + NADP+ <=> dTDP-4-dehydro-beta-L-rhamnose + NADPH + H+ (R02777, EC 1.1.1.133). Catalysed by dTDP-4-dehydrorhamnose reductase: rfbD (EZJ17_02525).

Further reactions:
* D-Glucose 1-phosphate <=> D-Glucose 6-phosphate (R08639, EC 5.4.2.2). Catalysed by phosphomannomutase / phosphoglucomutase: EZJ17_04435.
* 1D-myo-Inositol 3-phosphate => myo-Inositol. 1D-myo-Inositol 3-phosphate + H2O <=> myo-Inositol + Orthophosphate (R01187, EC 3.1.3.25). Catalysed by myo-inositol-1(or 4)-monophosphatase: EZJ17_06055, EZJ17_08415.

Compounds on the reference map, across all species:
D-Glucose; D-Glucose 6-phosphate; D-Glucose 1-phosphate; myo-Inositol; Streptomycin; dTDP-4-dehydro-beta-L-rhamnose; 2,4,6/3,5-Pentahydroxycyclohexanone; dTDP-glucose; Streptidine 6-phosphate; Streptomycin 6-phosphate; 1-Amino-1-deoxy-scyllo-inositol; Dihydrostreptomycin 6-phosphate; 1-Amino-1-deoxy-scyllo-inositol 4-phosphate; 1-Guanidino-1-deoxy-scyllo-inositol 4-phosphate; 1D-1-Guanidino-3-amino-1,3-dideoxy-scyllo-inositol; dTDP-L-rhamnose; dTDP-L-dihydrostreptose; 1D-myo-Inositol 3-phosphate; 1-Guanidino-1-deoxy-scyllo-inositol; 1D-1-Guanidino-1-deoxy-3-dehydro-scyllo-inositol; O-(1->4)-alpha-L-Dihydrostreptosyl-streptidine 6-phosphate; NDP-N-methyl-L-glucosamine; N1-Amidinostreptamine 6-phosphate; dTDP-4-oxo-6-deoxy-D-glucose

The pathway described above: Streptomycin biosynthesis - Eikenella exigua
KEGG pathway eex00521
Class: Metabolism > Biosynthesis of other secondary metabolites

Streptomycin is an aminocyclitol-aminoglycoside antibiotic produced by Streptomyces griseus. Streptomycin consists of aminocyclitol (streptidine), 6-deoxyhexose (streptose), and N-methyl-L-glucosamine moieties, which are formed by independent biosynthetic pathways. All of the moieties are derived from D-glucose. The streptidine moiety is synthesized via myo-inositol, which is then oxidized at C-1 and transaminated to give scyllo-inosamine. After phosphorylation, the compound is transamidinated by arginine. The same procedure is repeated at the C-3 position. The streptose moiety is made from D-glucose via a dTDP-glucose pathway. The exact biosynthetic route for the N-methyl-L-glucosamine moiety is unknown, though the biosynthetic gene cluster have been proposed.

Modules complete in this genome:
* dTDP-L-Rha biosynthesis, Glc-1P => dTDP-L-Rha (M00793)

Related pathways:
* Polyketide sugar unit biosynthesis
